OMERI11G15200 targets (part 3 of 5)
Oryza meridionalis, PlantRegMap

Method: promoter scan with the factor's binding motif, no further support

Genes with the motif in their promoter, continued:
OMERI07G20790, OMERI04G12840, OMERI09G01580, OMERI03G00260, OMERI07G09250, OMERI10G01510, OMERI12G01880, OMERI06G08650, OMERI03G34120, OMERI01G27860, OMERI07G18300, OMERI06G20970, OMERI03G07590, OMERI01G03720, OMERI06G01940, OMERI02G02990, OMERI10G09150, OMERI02G32330, OMERI11G00150, OMERI01G09130, OMERI03G34720, OMERI08G18180, OMERI01G14950, OMERI04G12530, OMERI05G15520,
OMERI07G11990, OMERI11G19010, OMERI05G05430, OMERI02G14670, OMERI06G09680, OMERI07G12770, OMERI01G35570, OMERI01G38220, OMERI02G06850, OMERI06G10590, OMERI03G25140, OMERI01G24260, OMERI04G06030, OMERI11G18370, OMERI07G07450, OMERI07G15490, OMERI05G13890, OMERI05G00820, OMERI02G28700, OMERI09G09920, OMERI02G23110, OMERI03G33840, OMERI06G01360, OMERI03G12880, OMERI10G09170,
OMERI05G13180, OMERI03G38050, OMERI05G16500, OMERI07G16030, OMERI05G02320, OMERI02G17500, OMERI04G07930, OMERI10G14240, OMERI04G21130, OMERI09G05140, OMERI12G10870, OMERI03G02870, OMERI06G22100, OMERI07G01690, OMERI10G04540, OMERI06G12520, OMERI11G00250, OMERI05G07130, OMERI12G06060, OMERI04G15340, OMERI10G14790, OMERI03G37450, OMERI03G23640, OMERI01G03650, OMERI09G14840,
OMERI03G30650, OMERI03G36230, OMERI04G04980, OMERI12G14610, OMERI02G15220, OMERI07G17980, OMERI11G03280, OMERI01G09560, OMERI09G10860, OMERI10G13150, OMERI08G02090, OMERI05G14290, OMERI02G23740, OMERI01G02620, OMERI06G13340, OMERI09G14820, OMERI04G20060, OMERI07G07110, OMERI04G14110, OMERI05G04870, OMERI10G12000, OMERI01G22560, OMERI09G09970, OMERI10G12320, OMERI02G15230,
OMERI07G12540, OMERI05G19030, OMERI12G08720, OMERI11G15960, OMERI02G32320, OMERI07G11910, OMERI05G16000, OMERI03G02470, OMERI09G08430, OMERI07G13230, OMERI11G15810, OMERI01G26680, OMERI05G18210, OMERI02G10960, OMERI06G26160, OMERI10G02430, OMERI05G20690, OMERI03G36530, OMERI02G30150, OMERI09G06860, OMERI01G30780, NCRNA_1210, OMERI08G15860, OMERI01G19900, OMERI11G16450,
OMERI03G27280, OMERI07G16840, OMERI03G32560, OMERI07G11250, OMERI07G10160, OMERI02G32220, OMERI01G04930, OMERI02G02810, OMERI03G33790, OMERI02G29620, OMERI05G09300, OMERI12G01510, OMERI08G18840, OMERI02G12680, OMERI03G38130, OMERI06G19820, OMERI05G09590, OMERI02G26560, OMERI12G02630, OMERI12G02590, OMERI07G02610, OMERI03G30540, OMERI02G19770, OMERI02G12880, OMERI06G21800,
OMERI08G13980, OMERI01G26470, OMERI08G01780, OMERI11G11040, OMERI06G07850, OMERI10G10040, OMERI09G10730, OMERI02G09590, OMERI09G12150, OMERI06G24600, OMERI04G10760, OMERI11G03670, OMERI03G16010, OMERI03G15390, OMERI05G09640, OMERI02G15390, OMERI03G09280, OMERI12G05450, OMERI06G04710, OMERI03G37760, OMERI12G12440, OMERI07G06440, OMERI02G27110, OMERI08G06670, OMERI02G10760,
OMERI09G02230, OMERI10G07650, OMERI02G18600, OMERI01G06920, OMERI02G20750, OMERI07G13110, OMERI02G03110, OMERI01G26560, OMERI09G10520, OMERI09G15100, OMERI05G03080, OMERI11G15990, OMERI01G40610, OMERI03G15650, OMERI12G10610, OMERI04G18160, OMERI01G04300, OMERI08G04960, OMERI04G11780, OMERI05G14240, OMERI02G13600, OMERI12G12180, OMERI04G00960, OMERI02G25230, OMERI01G25310,
OMERI12G05510, OMERI04G12720, OMERI08G12710, OMERI05G15070, OMERI01G29190, OMERI07G17900, OMERI02G35670, OMERI07G05930, OMERI09G09030, OMERI07G15210, OMERI02G01850, OMERI03G16650, OMERI06G10700, NCRNA_7168, OMERI06G07560, NCRNA_240, OMERI07G11560, OMERI08G01510, OMERI03G29650, OMERI06G04410, OMERI03G30740, OMERI06G11930, OMERI06G27470, OMERI12G03620, OMERI04G22130,
OMERI11G10780, OMERI08G13290, OMERI06G18370, OMERI04G11570, OMERI01G12120, OMERI04G21560, OMERI06G21350, OMERI02G00270, OMERI11G10450, OMERI10G14030, OMERI03G31400, OMERI02G01060, OMERI03G27160, OMERI03G34390, OMERI03G19520, OMERI08G02500, OMERI01G07980, OMERI07G06330, OMERI04G06880, OMERI10G03400, OMERI03G10480, OMERI02G29160, OMERI10G09870, OMERI07G08320, OMERI01G20260,
OMERI03G31310, OMERI02G34810, OMERI11G01720, OMERI03G25390, OMERI02G31210, OMERI09G02460, OMERI03G07080, OMERI01G07110, NCRNA_407, OMERI10G04110, OMERI06G04490, OMERI01G41350, OMERI06G08280, OMERI08G00640, OMERI02G12750, OMERI07G05980, OMERI02G14980, OMERI06G07060, OMERI02G24760, OMERI05G21100, OMERI06G17650, OMERI04G02440, OMERI11G03210, OMERI03G29960, OMERI09G11520,
OMERI07G21490, OMERI03G07090, OMERI08G15360, OMERI08G11720, OMERI04G11590, OMERI12G11640, OMERI05G04600, OMERI02G03810, OMERI02G11150, OMERI12G01260, OMERI05G19140, OMERI05G10640, OMERI02G14840, OMERI04G11040, OMERI03G25000, OMERI02G22210, OMERI06G08070, OMERI06G24020, OMERI03G34410, OMERI02G30670, OMERI01G01770, OMERI07G04320, OMERI12G13080, NCRNA_6675, OMERI06G22330,
OMERI01G21260, OMERI02G13390, OMERI02G24300, OMERI03G12020, OMERI11G00750, OMERI03G19400, OMERI01G34450, OMERI07G19080, OMERI10G08660, OMERI04G22000, OMERI03G21460, OMERI06G02050, OMERI10G06200, OMERI03G21380, OMERI09G05900, OMERI09G10600, OMERI03G19450, OMERI01G41360, OMERI03G22570, OMERI12G10080, OMERI07G00550, OMERI03G18300, OMERI01G39530, OMERI02G22970, OMERI11G14750,
OMERI02G21290, OMERI10G06300, OMERI07G02260, OMERI09G10910, OMERI07G18830, OMERI05G09490, OMERI02G17670, OMERI11G05070, OMERI03G21000, OMERI02G25050, OMERI07G19660, OMERI02G03690, OMERI09G01790, NCRNA_1416, OMERI01G12930, OMERI11G08850, OMERI01G01730, OMERI02G11090, OMERI03G27980, OMERI07G07910, OMERI04G08830, OMERI12G01940, OMERI03G22980, OMERI02G03600, OMERI07G05570,
OMERI01G11820, NCRNA_6944, OMERI07G20210, NCRNA_123, OMERI07G22720, OMERI03G12120, OMERI01G21140, OMERI06G05140, OMERI06G09010, OMERI12G13890, OMERI12G07790, OMERI10G08230, OMERI06G14260, OMERI09G06180, OMERI01G39700, OMERI11G16970, NCRNA_888, OMERI02G28560, OMERI03G05360, OMERI02G35870, OMERI07G17240, OMERI07G04270, OMERI01G16790, OMERI03G09460, OMERI06G13370,
OMERI04G20870, OMERI08G02600, OMERI03G23430, TRNA_8, OMERI01G14510, OMERI01G25210, OMERI06G12050, OMERI03G37690, OMERI08G05360, OMERI01G12160, OMERI09G11210, OMERI06G24340, OMERI10G04970, OMERI03G27070, OMERI08G10970, OMERI04G05840, OMERI03G37930, OMERI07G11340, NCRNA_133, OMERI05G24120, OMERI03G38170, OMERI04G23870, OMERI11G17730, OMERI05G20420, OMERI11G13700,
OMERI02G32140, OMERI10G05940, OMERI09G10590, OMERI05G01640, OMERI06G02800, OMERI02G04290, OMERI02G32750, OMERI01G17250, OMERI10G14560, OMERI02G05460, OMERI05G16130, OMERI01G20550, OMERI11G05980, OMERI02G30330, OMERI06G26920, OMERI04G00020, OMERI10G14080, OMERI03G19310, OMERI09G10900, OMERI08G10520, OMERI05G21390, OMERI01G06590, OMERI01G24680, OMERI01G23920, OMERI04G13680,
TRNA_295, OMERI08G16660, OMERI09G06260, OMERI01G19500, NCRNA_664, OMERI11G17880, OMERI09G03450, OMERI04G20960, OMERI06G11320, OMERI11G15690, OMERI09G00500, OMERI01G28650, OMERI01G35830, OMERI12G04630, OMERI04G07920, OMERI08G09270, OMERI10G08300, OMERI07G19880, OMERI03G33930, OMERI03G26650, OMERI05G08860, OMERI01G03840, OMERI04G10810, OMERI03G18350, OMERI06G06330,
OMERI02G04810, OMERI02G22810, OMERI03G31220, OMERI04G21710, OMERI05G09850, NCRNA_1329, OMERI07G06810, OMERI03G10890, OMERI07G19210, OMERI07G10140, OMERI03G01040, OMERI03G03410, OMERI04G25240, OMERI03G28020, OMERI07G07250, OMERI11G15970, OMERI09G11950, OMERI01G25160, OMERI08G03290, OMERI05G01150, OMERI07G04190, OMERI07G11360, OMERI04G04230, OMERI03G33980, OMERI03G08140,
OMERI01G22720, OMERI01G10900, OMERI03G23190, OMERI01G08640, OMERI02G09960, OMERI05G03980, OMERI05G11760, OMERI08G04190, OMERI11G01760, OMERI07G02590, OMERI11G03340, OMERI12G06540, OMERI03G18860, NCRNA_243, OMERI05G16820, OMERI01G39280, OMERI08G07680, OMERI02G19510, OMERI01G00810, OMERI08G06700, OMERI10G10070, OMERI03G34130, OMERI06G22360, OMERI01G34350, OMERI08G15000,
OMERI07G09980, OMERI11G16070, NCRNA_67, NCRNA_7003, OMERI10G06380, OMERI07G14770, OMERI02G27490, OMERI06G21660, OMERI01G05140, OMERI03G37380, OMERI01G33950, OMERI07G14610, OMERI02G03830, OMERI11G08810, OMERI03G20130, OMERI06G24770, OMERI01G23440, OMERI03G20920, OMERI07G03420, NCRNA_1972, OMERI12G13500, OMERI11G14370, OMERI01G26130, OMERI02G35880, OMERI06G05700,
OMERI05G00920, OMERI03G03800, OMERI06G09770, OMERI09G15120, OMERI05G21790, OMERI03G17070, OMERI06G12960, OMERI01G37440, OMERI07G23850, NCRNA_402, OMERI03G17790, OMERI08G08920, OMERI01G39570, OMERI11G03860, OMERI11G01740, OMERI07G20730, OMERI03G08820, OMERI05G21560, OMERI07G03990, OMERI01G35820, OMERI08G09700, OMERI07G16360, OMERI02G16490, OMERI02G23690, OMERI03G18740,
OMERI11G04620, OMERI05G16330, OMERI10G00020, OMERI10G07620, OMERI09G11390, OMERI05G02870, OMERI02G15180, OMERI08G09530, OMERI01G14770, OMERI03G34340, OMERI12G04600, OMERI01G10210, OMERI10G00320, OMERI08G04090, OMERI08G14400, OMERI12G02850, OMERI08G04080, OMERI10G07120, OMERI08G06230, OMERI01G25170, NCRNA_17, OMERI03G00750, OMERI07G18050, OMERI05G07140, OMERI01G33190,
OMERI07G05620, OMERI01G13070, OMERI02G33900, NCRNA_887, OMERI06G24750, OMERI03G05120, OMERI05G06060, OMERI05G24030, OMERI06G16010, OMERI01G11200, OMERI03G19650, OMERI06G18120, OMERI04G08170, OMERI03G09630, OMERI07G16170, OMERI02G06280, OMERI04G02740, OMERI02G24310, OMERI03G13080, OMERI03G10460, OMERI01G41010, OMERI01G16920, OMERI02G22420, OMERI02G27700, OMERI01G27630,
OMERI05G16420, OMERI01G37760, OMERI03G32190, OMERI10G11970, OMERI02G01480, OMERI02G07790, OMERI01G12250, OMERI09G03600, OMERI04G07630, OMERI05G22070, OMERI02G03200, OMERI01G39840, OMERI01G07010, OMERI10G07930, OMERI06G15080, OMERI02G01220, OMERI01G24800, OMERI12G07460, OMERI07G21460, OMERI09G03940, OMERI01G08480, OMERI01G33820, OMERI08G13030, OMERI05G19540, OMERI01G18540,
OMERI05G03990, OMERI12G04990, OMERI03G27290, OMERI04G11980, OMERI05G14140, OMERI01G03420, OMERI05G04710, OMERI02G27840, OMERI05G03420, OMERI01G00490, OMERI12G02660, OMERI07G04710, OMERI03G13090, OMERI05G21940, OMERI02G27710, OMERI02G21070, OMERI01G06460, OMERI05G02900, OMERI12G12340, OMERI02G08910, OMERI12G14930, OMERI02G31150, OMERI03G35870, OMERI06G14200, OMERI08G07420,
OMERI03G04840, OMERI01G27470, OMERI08G15870, OMERI08G15900, OMERI08G15540, OMERI06G11540, OMERI02G26010, OMERI02G05440, OMERI08G15120, OMERI03G17440, OMERI09G05520, OMERI07G14910, OMERI01G17610, OMERI04G01220, OMERI02G17080, OMERI03G02610, OMERI06G05890, OMERI01G13740, OMERI12G11530, OMERI07G11980, OMERI12G15000, OMERI06G05080, OMERI05G19450, OMERI04G09710, OMERI12G10570,
OMERI08G17300, OMERI02G23090, OMERI11G05400, OMERI12G02570, OMERI05G23360, OMERI11G13460, OMERI02G11590, OMERI02G18340, OMERI05G16910, OMERI03G36980, OMERI02G35140, OMERI02G04230, OMERI07G14490, OMERI01G36540, OMERI01G13970, OMERI05G03850, OMERI06G13020, OMERI11G07700, OMERI02G14160, OMERI02G01380, OMERI03G31000, OMERI02G28140, OMERI01G31210, OMERI01G42300, OMERI01G33970,
OMERI12G07410, OMERI01G22130, OMERI03G32150, OMERI03G12150, OMERI12G05610, OMERI03G35660, OMERI01G25110, OMERI05G10000, OMERI09G12370, OMERI04G17120, OMERI11G03770, OMERI07G08430, OMERI10G14020, OMERI07G12670, OMERI12G11120, OMERI02G12720, OMERI06G26880, OMERI01G11750, OMERI04G16740, OMERI04G11970, OMERI10G02020, OMERI03G10470, OMERI03G16380, OMERI06G03250, OMERI10G13090,
OMERI04G09300, OMERI11G18500, OMERI06G10220, OMERI09G12880, OMERI02G09300, OMERI07G17290, OMERI05G22450, OMERI12G02440, OMERI05G03500, OMERI01G36390, OMERI10G00660, OMERI07G07460, OMERI08G01440, OMERI02G33620, OMERI12G06310, OMERI04G11230, OMERI02G18210, OMERI10G09270, OMERI05G07600, OMERI05G14750, OMERI11G13550, OMERI05G22240, OMERI05G03290, OMERI03G15470, OMERI10G13940,
OMERI10G00890, OMERI05G07410, OMERI07G13490, OMERI12G07160, OMERI07G05670, OMERI02G05810, OMERI01G35880, OMERI04G21790, OMERI09G12340, OMERI05G02170, OMERI10G00210, OMERI03G29770, OMERI01G25020, OMERI01G21100, OMERI06G02510, OMERI11G12520, OMERI01G02110, OMERI03G19970, OMERI11G11460, OMERI06G03350, OMERI05G20510, OMERI10G01440, OMERI03G21510, OMERI11G10700, OMERI03G07610,
OMERI07G09870, OMERI03G38210, OMERI01G09890, OMERI01G01670, OMERI04G10050, OMERI07G15890, OMERI03G14690, OMERI06G10760, OMERI02G27730, OMERI01G23540, OMERI08G09300, OMERI01G20700, OMERI09G12930, OMERI06G19300, OMERI04G01040, OMERI03G37460, OMERI03G29000, OMERI07G23430, OMERI03G10100, OMERI04G04870, OMERI09G09150, OMERI06G13750, OMERI02G32970, OMERI01G04940, OMERI02G11470,
OMERI03G34260, OMERI10G08270, OMERI03G17650, OMERI11G06670, OMERI03G14300, OMERI08G05240, OMERI05G03000, OMERI02G19010, OMERI04G12320, OMERI02G11710, NCRNA_6724, OMERI04G22890, OMERI01G24090, OMERI04G22990, OMERI10G10290, OMERI02G11730, OMERI08G05710, OMERI03G16870, OMERI05G03930, OMERI11G13270, OMERI12G07830, OMERI03G19350, OMERI06G03010, OMERI07G03470, OMERI01G31340,
OMERI05G02580, OMERI08G10810, OMERI01G18790, OMERI02G35970, OMERI11G16310, OMERI11G02570, OMERI12G06610, OMERI06G02410, OMERI08G01860, OMERI07G18810, OMERI02G27320, OMERI07G02480, OMERI11G17580, OMERI07G16470, OMERI05G04090, OMERI10G03210, OMERI03G05330, OMERI08G08530, OMERI07G13310, OMERI06G01320, OMERI10G13000, OMERI10G07180, OMERI05G10630, OMERI10G03040, NCRNA_1337,
OMERI05G11510, OMERI02G20710, OMERI05G11160, OMERI04G12910, OMERI06G17780, OMERI02G20970, OMERI07G17590, OMERI08G12560, OMERI07G16150, OMERI06G08400, OMERI05G09170, OMERI12G09930, OMERI03G30300, OMERI10G12230, OMERI11G13810, OMERI06G27460, OMERI03G03780, OMERI11G01700, OMERI01G05690, OMERI09G07730, OMERI02G11200, OMERI06G01170, OMERI02G35830, OMERI06G25960, OMERI03G11230,
OMERI11G01040, OMERI01G37910, OMERI03G36890, OMERI08G16530, OMERI05G14790, OMERI04G25850, OMERI05G00390, OMERI06G25250, OMERI04G02800, OMERI03G23540, OMERI02G27570, OMERI04G23490, OMERI02G31890, OMERI06G14910, NCRNA_7187, OMERI07G18800, OMERI05G21750, OMERI01G11960, OMERI10G09400, OMERI06G28020, OMERI08G16680, OMERI11G17320, OMERI08G18700, OMERI01G35890, OMERI03G19220,
OMERI05G05150, OMERI03G37340, OMERI06G02710, OMERI02G13290, OMERI07G04290, OMERI01G14030, OMERI07G10750, OMERI04G24550, OMERI01G16070, OMERI07G05650, OMERI01G01780, OMERI03G19170, OMERI07G01130, OMERI04G16070, OMERI10G03260, OMERI10G02900, NBP35, OMERI05G03730, OMERI08G01870, OMERI06G26310, OMERI02G31440, OMERI04G15910, OMERI03G07790, OMERI12G11980, OMERI05G20200,
OMERI11G06930, OMERI03G29250, OMERI04G06710, OMERI11G07570, OMERI05G18960, OMERI03G31820, OMERI11G02860, OMERI04G05210, OMERI07G04390, OMERI01G36130, OMERI06G27160, OMERI02G18180, OMERI12G03900, OMERI02G21010, OMERI12G10040, OMERI04G13720, OMERI11G09580, NCRNA_6951, OMERI03G07300, OMERI03G04540, OMERI01G16560, OMERI09G10200, OMERI06G26560, OMERI03G24850, OMERI07G00110,
OMERI12G13990, OMERI01G21640, OMERI08G00790, OMERI09G08090, TRNA_415, OMERI06G05640, OMERI07G07790, OMERI07G01100, OMERI07G12230, OMERI12G14020, OMERI06G18160, OMERI04G12740, OMERI12G02700, OMERI06G20270, OMERI07G18940, OMERI01G27440, OMERI11G16800, OMERI08G05110, OMERI06G00540, OMERI02G33370, OMERI09G04250, OMERI01G03570, OMERI07G15260, OMERI05G19230, OMERI04G14070,
OMERI10G13100, OMERI01G16480, OMERI01G14110, OMERI02G04860, OMERI12G10060, OMERI06G25090, OMERI06G11060, OMERI07G04580, OMERI03G30140, OMERI05G01240, OMERI11G03190, OMERI01G19130, OMERI07G12400, OMERI06G03320, OMERI03G38320, OMERI10G12110, OMERI02G36190, OMERI10G15090, OMERI01G09850, OMERI02G23210, OMERI11G11470, OMERI08G01490, OMERI06G20230, OMERI06G17540, OMERI01G41770,
OMERI07G00890, OMERI07G03440, OMERI09G05810, OMERI02G02020, OMERI06G11340, OMERI02G21020, OMERI05G18180, OMERI01G03600, OMERI10G01180, OMERI01G32810, OMERI01G06420, OMERI02G36280, OMERI03G19280, OMERI03G02040, OMERI03G29430, OMERI02G31400, OMERI11G01120, OMERI10G12570, OMERI08G14720, OMERI08G08540, OMERI01G23770, OMERI04G26140, OMERI08G16840, OMERI10G12350, OMERI06G01700,
OMERI06G21590, OMERI05G23650, OMERI10G03220, OMERI11G06790, OMERI08G11600, OMERI09G12580, OMERI01G11560, OMERI03G15950, OMERI08G03610, OMERI11G10690, OMERI07G19410, OMERI07G06450, OMERI10G07190, OMERI12G05140, OMERI09G12770, OMERI04G21990, OMERI12G01890, OMERI09G09780, OMERI06G00210, OMERI03G24340, OMERI06G04210, OMERI01G42420, OMERI04G11730, OMERI03G19850, OMERI08G03340,
OMERI03G34080, OMERI09G09010, OMERI04G15820, OMERI06G15810, OMERI02G00580, OMERI07G04910, OMERI07G09230, OMERI03G09290, OMERI02G01370, OMERI08G14690, OMERI05G19950, OMERI02G16470, OMERI06G23860, OMERI10G14180, OMERI01G26220, OMERI10G07920, TRNA_393, OMERI01G38880, OMERI07G01060, OMERI11G00100, OMERI07G09810, OMERI12G01690, OMERI01G20470, OMERI02G26610, OMERI02G29480,
OMERI07G15310, OMERI05G12080, OMERI04G15650, OMERI06G18260, OMERI01G14580, OMERI01G18480, OMERI11G04900, OMERI07G19740, OMERI03G31580, OMERI11G03480, OMERI05G01770, OMERI03G37820, OMERI06G17870, OMERI09G08630, OMERI04G21690, OMERI08G13770, OMERI01G39230, OMERI03G35510, OMERI07G16300, OMERI03G31140, OMERI12G10300, OMERI12G11970, OMERI09G02400, OMERI01G35050, OMERI05G15090,
NCRNA_156, OMERI01G08920, OMERI08G03430, OMERI09G09110, OMERI04G13510, OMERI07G20800, OMERI10G08900, OMERI09G08750, OMERI12G06320, OMERI09G14950, OMERI02G05220, OMERI10G12810, OMERI05G14830, OMERI03G00880, OMERI01G06250, OMERI09G08030, OMERI02G13940, OMERI10G11850, OMERI06G00870, OMERI03G10220, OMERI01G06330, OMERI08G00720, OMERI03G29410, OMERI08G07830, OMERI08G13520,
OMERI04G09340, OMERI09G00990, OMERI01G32270, OMERI02G12590, OMERI01G42040, OMERI06G15500, OMERI05G12310, OMERI03G21310, OMERI08G11630, OMERI11G05060, OMERI03G12760, OMERI05G07300, OMERI08G01950, OMERI02G35290, OMERI01G34020, OMERI01G34570, OMERI02G03430, OMERI03G12890, OMERI01G30740, OMERI03G13490, OMERI08G15070, OMERI01G30530, OMERI11G11680, OMERI10G05870, OMERI02G29100,
OMERI07G19650, OMERI04G12570, OMERI02G12970, OMERI01G21830, OMERI06G11940, OMERI01G27010, OMERI07G22380, OMERI11G14160, OMERI05G20620, OMERI07G21630, OMERI07G08980, OMERI06G20360, OMERI11G14580, OMERI07G13270, OMERI07G15590, OMERI07G00130, OMERI07G18610, OMERI06G04280, OMERI02G29670, OMERI12G14970, OMERI04G00310, OMERI03G11110, OMERI12G03130, OMERI03G34960, OMERI03G15510,
OMERI02G29310, OMERI05G00170, OMERI01G31540, OMERI03G06420, OMERI06G12240, OMERI01G36600, OMERI03G38200, OMERI01G25640, OMERI02G34650, OMERI08G18930, OMERI05G18900, OMERI10G08890, OMERI11G01730, OMERI08G02190, OMERI04G10470, OMERI07G23480, OMERI10G13290, OMERI11G15260, OMERI12G04510, OMERI04G02770, OMERI04G17450, OMERI11G14530, OMERI10G14290, OMERI01G01550, OMERI07G03810,
OMERI08G17090, OMERI11G02350, OMERI11G00350, OMERI07G06700, OMERI01G28050, OMERI05G17390, OMERI01G10320, OMERI02G11480, OMERI10G04580, OMERI02G21450, OMERI01G33740, OMERI06G27740, OMERI01G06600, OMERI01G31030, OMERI06G21870, OMERI11G15740, OMERI06G03280, OMERI11G15450, OMERI08G11990, OMERI07G15540, OMERI07G15190, OMERI03G22740, OMERI04G19220, OMERI08G00150, OMERI10G11200,
OMERI05G20550, OMERI06G20950, OMERI03G16630, OMERI01G41090, OMERI02G03070, OMERI07G14420, OMERI07G20660, OMERI04G16230, OMERI02G06720, OMERI02G01020, OMERI12G13680, OMERI02G14040, OMERI01G30270, OMERI02G26780, OMERI02G02470, OMERI05G06200, OMERI02G27690, OMERI01G22090, OMERI11G09220, OMERI03G05550, OMERI02G32760, OMERI02G20490, OMERI02G30200, OMERI06G11270, OMERI12G04130,
OMERI04G08510, OMERI09G14040, OMERI09G12070, OMERI08G02750, OMERI09G06210, OMERI02G35060, OMERI12G04120, OMERI08G16580, OMERI01G13610, OMERI07G14670, OMERI12G00830, OMERI03G11640, OMERI09G13200, LSM8, OMERI03G32800, OMERI01G25420, OMERI03G24410, OMERI09G06110, OMERI06G22220, OMERI03G25130, OMERI05G21230, OMERI01G35200, OMERI08G10940, OMERI07G19490, OMERI12G09400,
OMERI06G02480, OMERI01G02870, OMERI07G07550, OMERI07G00020, OMERI06G25920, OMERI08G15760, OMERI01G12420, MED4, OMERI05G11010, OMERI01G39680, OMERI07G18110, OMERI10G07450, OMERI04G04730, OMERI11G19350, OMERI05G20870, OMERI04G06230, OMERI12G12460, OMERI05G08020, OMERI09G12640, OMERI10G11460, OMERI08G07480, OMERI06G25710, OMERI02G29030, OMERI05G10870, OMERI04G04200,
OMERI08G05860, OMERI01G08180, OMERI08G04940, OMERI09G12560, NCRNA_1276, OMERI03G30850, OMERI02G02690, OMERI11G05220, OMERI10G09560, OMERI08G06010, OMERI02G09840, OMERI07G19920, OMERI01G17820, OMERI09G14320, OMERI02G08570, OMERI02G19520, OMERI07G14320, OMERI01G11160, OMERI04G24320, OMERI03G18100, OMERI04G12800, OMERI11G19330, OMERI11G13170, OMERI03G29930, OMERI04G02760,
OMERI03G29300, OMERI06G26910, OMERI02G23010, OMERI06G02900, OMERI01G03580, OMERI06G11190, OMERI08G01270, OMERI01G01820, OMERI03G08210, OMERI05G20680, OMERI10G11810, OMERI09G09340, OMERI02G18350, OMERI01G33620, OMERI07G21950, OMERI05G11570, TRNA_245, OMERI11G16150, OMERI05G21460, OMERI01G37640, OMERI03G00910, NCRNA_1902, OMERI07G18660, OMERI01G40600, OMERI02G27530,
OMERI11G06730, OMERI07G12170, OMERI03G10430, OMERI07G12660, OMERI08G17540, OMERI02G25390, OMERI01G12310, OMERI07G01070, OMERI11G04130, OMERI04G00710, OMERI06G05250, OMERI03G01600, OMERI04G17090, OMERI02G29280, OMERI01G24340, OMERI06G23790, OMERI05G15870, OMERI07G08930, OMERI02G21490, OMERI12G02830, OMERI03G12630, OMERI04G19460, OMERI06G09160, OMERI11G06700, OMERI10G12930,
OMERI06G04870, OMERI12G05780, OMERI02G03380, OMERI05G22620, OMERI11G07050, OMERI04G12680, OMERI02G19940, OMERI07G20590, OMERI12G09260, OMERI12G14180, OMERI01G18140, OMERI11G01250, OMERI02G22860, TRNA_225, OMERI01G39340, OMERI06G09840, OMERI07G18730, OMERI06G06000, OMERI07G20430, OMERI01G33830, OMERI07G04960, OMERI10G09580, OMERI10G14250, OMERI11G04230, OMERI06G21040,
OMERI08G03970, OMERI04G06970, OMERI02G31570, OMERI03G28720, OMERI02G13170, OMERI06G04020, OMERI07G00080, NCRNA_467, OMERI06G18080, OMERI02G17720, OMERI03G00770, OMERI10G12140, OMERI05G18520, OMERI02G18640, OMERI09G04340, OMERI11G03020, OMERI10G06270, OMERI03G21570, OMERI01G03750, OMERI01G03280, OMERI10G02300, OMERI10G07270, OMERI01G27780, NCRNA_765, OMERI05G11540,
OMERI03G29810, OMERI01G27540, OMERI01G14670, OMERI01G25780, OMERI08G17700, OMERI04G09150, OMERI07G14720, OMERI11G16810, OMERI08G13280, OMERI01G23950, OMERI01G34040, OMERI01G05470, OMERI09G00740, OMERI06G03530, OMERI07G07440, OMERI06G14310, OMERI02G03470, OMERI01G21740, OMERI10G11380, OMERI03G29520, OMERI02G03160, OMERI03G30230, OMERI01G07460, OMERI10G07570, OMERI08G12010,
OMERI08G03630, OMERI02G16340, OMERI07G18080, OMERI04G17630, OMERI03G00940, OMERI04G20340, OMERI05G17170, OMERI05G00980, OMERI01G36830, OMERI01G30300, OMERI01G42000, OMERI03G13360, OMERI01G00560, OMERI02G11420, NCRNA_829, OMERI02G36260, NCRNA_772, OMERI05G05100, OMERI06G01200, OMERI03G31180, OMERI02G01090, OMERI09G08180, OMERI07G03630, OMERI11G00450, OMERI12G12850,
OMERI03G17120, OMERI01G27370, OMERI02G00430, OMERI09G13520, OMERI11G02510, OMERI11G08750, OMERI12G14670, OMERI07G13960, OMERI07G01910, OMERI10G06690, OMERI08G15370, OMERI02G06950, OMERI07G16590, OMERI02G25620, OMERI06G01670, OMERI04G17830, OMERI11G02210, OMERI01G25840, OMERI03G16130, OMERI02G19960, OMERI12G13270, OMERI02G01210, OMERI01G18350, OMERI08G03840, OMERI08G12050,
NCRNA_491, OMERI08G15090, OMERI03G26250, OMERI08G03560, OMERI09G12840, OMERI07G18490, OMERI06G19680, OMERI10G04510, OMERI08G02870, OMERI09G08050, OMERI06G24090, OMERI03G38330, OMERI04G21070, OMERI07G09820, OMERI03G18990, OMERI03G14280, OMERI05G03520, OMERI02G18680, OMERI06G00840, OMERI02G04070, OMERI08G13270, OMERI07G14140, OMERI03G10710, OMERI05G13700, TRNA_472,
OMERI05G14900, OMERI07G18460, OMERI10G00690, OMERI07G07810, OMERI07G19230, OMERI02G14810, OMERI11G11250, OMERI07G14470, OMERI01G04150, OMERI03G33660, OMERI03G09910, OMERI01G32630, OMERI03G35360, OMERI01G34650, OMERI06G27060, OMERI11G16130, OMERI09G05360, OMERI10G08450, NCRNA_30, OMERI11G14330, OMERI02G32540, OMERI04G18770, OMERI05G23000, OMERI10G05980, OMERI05G11600,
OMERI03G17280, OMERI06G00520, OMERI10G13310, OMERI02G34440, OMERI06G01380, OMERI07G04840, OMERI08G02590, OMERI09G10450, OMERI07G13410, OMERI02G02830, OMERI04G15480, OMERI03G25550, OMERI03G21060, OMERI04G18530, OMERI01G23630, OMERI08G01480, OMERI06G06110, OMERI02G21160, OMERI02G00550, OMERI12G01430, OMERI03G18820, OMERI05G01940, OMERI01G07670, OMERI08G14060, OMERI02G05980,
OMERI12G08220, OMERI10G09330, OMERI09G06330, OMERI06G02910, OMERI07G06780, OMERI05G12980, OMERI07G15800, OMERI01G28210, OMERI04G26260, OMERI01G18300, OMERI10G11010, OMERI01G37490, OMERI03G11540, OMERI03G30680, OMERI05G10330, OMERI06G25400, OMERI01G06860, OMERI02G16070, OMERI11G08970, OMERI08G01670, OMERI02G12540, OMERI07G09020, OMERI03G00230, OMERI03G26700, TRNA_81,
OMERI10G12550, OMERI12G08020, OMERI02G21360, OMERI07G21360, OMERI03G35250, OMERI08G12690, OMERI07G02600, OMERI05G03920, OMERI01G30570, OMERI07G03210, OMERI01G11360, OMERI11G17870, OMERI07G05860, OMERI06G16370, OMERI01G14860, OMERI12G07400, OMERI06G14490, OMERI01G33280, OMERI11G04420, OMERI09G10070, OMERI02G31820, OMERI11G12120, OMERI03G37660, OMERI11G03350, OMERI07G16260,
OMERI04G19570, OMERI05G16530, OMERI01G40760, OMERI01G24110, OMERI03G03900, OMERI06G25150, OMERI04G23600, OMERI04G13740, OMERI12G08200, OMERI05G17770, OMERI03G22800, OMERI08G10830, OMERI01G19190, OMERI06G27420, TRNA_366, OMERI05G17800, OMERI08G15720, OMERI11G07130, OMERI10G04480, OMERI06G09810, OMERI01G08960, OMERI08G17720, OMERI01G17480, OMERI06G10690, OMERI06G22160,
OMERI01G34210, OMERI01G09250, NCRNA_785, OMERI06G02200, OMERI02G04260, OMERI06G14750, OMERI06G01110, OMERI08G11880, OMERI07G02000, OMERI06G16110, OMERI01G40840, OMERI01G02500, OMERI04G04120, OMERI08G15260, OMERI06G12750, OMERI11G08280, OMERI03G13390, OMERI07G20620, OMERI05G21300, OMERI08G07990, OMERI07G09830, OMERI02G30850, OMERI12G13980, OMERI01G13560, OMERI03G19000,
OMERI08G17110, OMERI05G12970, OMERI03G25240, OMERI01G18720, OMERI10G09360, OMERI03G18910, OMERI08G17350, OMERI07G01010, OMERI07G07340, OMERI02G29940, OMERI06G09820, OMERI02G31190, OMERI03G11000, OMERI08G10690, OMERI04G23770, OMERI04G10170, OMERI06G07360, OMERI02G20470, OMERI08G15670, OMERI07G14030, OMERI02G14050, OMERI01G14450, OMERI03G33110, OMERI06G17740, OMERI01G33840,
OMERI12G08110, NCRNA_212, OMERI01G03040, OMERI02G11390, OMERI02G09150, TRNA_352, OMERI07G07990, OMERI09G14260, OMERI07G16650, OMERI01G12870, OMERI05G01360, OMERI10G03340, OMERI06G20400, OMERI04G25360, OMERI10G04780, OMERI01G19690, NCRNA_282, OMERI06G06070, OMERI03G35410, OMERI02G02510, OMERI01G38230, OMERI12G10330, OMERI06G06810, OMERI07G19610, OMERI08G01620,
OMERI04G10260, OMERI06G05820, OMERI05G02490, OMERI10G00440, OMERI01G38820, OMERI02G00100, OMERI07G03200, OMERI04G01010, OMERI03G05460, OMERI03G22770, OMERI04G09370, OMERI07G20780, OMERI07G23680, OMERI04G25490, OMERI01G41020, OMERI12G12620, OMERI03G20910, OMERI05G03350, OMERI09G12120, OMERI04G13760, OMERI06G16950, OMERI08G15770, OMERI06G19110, OMERI08G02630, OMERI05G13710,
OMERI07G15350, OMERI07G06070, OMERI02G15370, OMERI08G11270, OMERI01G05870, OMERI01G10040, OMERI10G09310, OMERI05G06230, OMERI04G09620, OMERI10G09540, OMERI02G21100, OMERI07G04180, OMERI06G12130, OMERI10G01230, OMERI01G16390, OMERI11G16650, OMERI03G36830, OMERI01G28450, OMERI03G08270, OMERI03G25360, OMERI12G14050, OMERI01G37560, OMERI03G00900, OMERI09G11370, OMERI11G13040,
OMERI12G05360, OMERI05G02750, OMERI08G08910, OMERI08G15200, OMERI02G31670, OMERI02G05380, OMERI07G02250, OMERI08G02770, OMERI06G13770, OMERI02G10600, OMERI06G02270, OMERI07G17070, OMERI02G34900, OMERI06G21610, OMERI01G01260, OMERI07G08160, OMERI01G19840, OMERI01G08160, OMERI04G13540, OMERI08G10280, NCRNA_456, OMERI10G09450, OMERI08G17550, OMERI12G02180, OMERI05G17580,
OMERI02G23880, OMERI09G05780, OMERI06G13610, OMERI02G11860, OMERI03G26240, OMERI07G18390, OMERI08G00460, OMERI03G31380, OMERI08G05430, OMERI05G22280, OMERI07G00780, OMERI02G17700, OMERI02G12160, OMERI04G22870, OMERI02G11410, OMERI09G06900, OMERI04G21240, OMERI01G27730, OMERI07G11790, OMERI07G18870, OMERI04G00460, OMERI08G18270, OMERI01G23310, OMERI07G18700, OMERI01G18310,
OMERI03G26670, OMERI04G20710, OMERI01G39880, OMERI11G08800, OMERI09G02480, OMERI04G22620, OMERI10G06070, OMERI12G12220, OMERI02G05250, OMERI06G23540, OMERI01G16490, OMERI09G06800, OMERI02G10940, OMERI09G02300, OMERI01G04320, OMERI09G12780, OMERI02G05760, OMERI01G19930, OMERI02G14680, OMERI01G39620, OMERI05G01320, OMERI03G02990, OMERI03G06760, OMERI04G14740, OMERI01G36670,
OMERI03G30100, OMERI07G02440, OMERI05G18110, OMERI09G03520, OMERI03G10170, OMERI07G23020, OMERI01G13410, OMERI05G19080, OMERI05G20150, OMERI12G12360, OMERI12G11260, OMERI09G04130, OMERI06G19160, OMERI09G10890, OMERI07G21250, OMERI09G04950, OMERI06G01640, OMERI06G23260, OMERI08G11980, OMERI07G04040, OMERI10G11220, OMERI01G12460, OMERI07G19180, OMERI03G28520, OMERI10G08040
